Pentose and glucuronate interconversions - Phenylobacterium montanum
KEGG pathway caul00040
Organism: Phenylobacterium montanum (Prokaryotes > Bacteria > Alphaproteobacteria > Phenylobacterium)
The steps and any description are KEGG's general ones. This genome's genes are matched to them by orthology.
Class: Metabolism > Carbohydrate metabolism

## Glucuronate degradation, glucuronate => pyruvate + glyceraldehyde-3P (module M00061, complete in this genome)
(1) D-Glucuronate <=> D-Fructuronate (R01482, EC 5.3.1.12). Catalysed by glucuronate isomerase: uxaC (KCG34_19590).
(2) D-Fructuronate <=> D-Mannonate. D-Mannonate + NAD+ <=> D-Fructuronate + NADH + H+ (R02454, EC 1.1.1.57). Catalysed by fructuronate reductase: KCG34_03345.
(3) D-Mannonate <=> 2-Dehydro-3-deoxy-D-gluconate. D-Mannonate <=> 2-Dehydro-3-deoxy-D-gluconate + H2O (R05606, EC 4.2.1.8). Catalysed by mannonate dehydratase: KCG34_25405; mannonate dehydratase: KCG34_19600.
(4) 2-Dehydro-3-deoxy-D-gluconate <=> 2-Dehydro-3-deoxy-6-phospho-D-gluconate. ATP + 2-Dehydro-3-deoxy-D-gluconate <=> ADP + 2-Dehydro-3-deoxy-6-phospho-D-gluconate (R01541, EC 2.7.1.45). Catalysed by 2-dehydro-3-deoxygluconokinase: KCG34_19595.
(5) 2-Dehydro-3-deoxy-6-phospho-D-gluconate <=> Pyruvate + D-Glyceraldehyde 3-phosphate. 2-Dehydro-3-deoxy-6-phospho-D-gluconate <=> D-Glyceraldehyde 3-phosphate + Pyruvate (R05605, EC 4.1.2.14). Catalysed by 2-dehydro-3-deoxyphosphogluconate aldolase / (4S)-4-hydroxy-2-oxoglutarate aldolase: KCG34_02380.

## Further reactions
- UDP-glucose <=> UDP-glucuronate. UDP-glucose + H2O + 2 NAD+ <=> UDP-glucuronate + 2 NADH + 2 H+ (R00286, EC 1.1.1.22). Catalysed by UDPglucose 6-dehydrogenase: KCG34_13060.
- D-Glucose 1-phosphate => UDP-glucose. UTP + D-Glucose 1-phosphate <=> Diphosphate + UDP-glucose (R00289, EC 2.7.7.9). Catalysed by UTP--glucose-1-phosphate uridylyltransferase: KCG34_16990.
- D-Galacturonate <=> D-Tagaturonate (R01983, EC 5.3.1.12). Catalysed by glucuronate isomerase: uxaC.
- D-Altronate => 2-Dehydro-3-deoxy-D-gluconate. D-Altronate <=> 2-Dehydro-3-deoxy-D-gluconate + H2O (R01540, EC 4.2.1.7). Catalysed by altronate dehydratase large subunit: KCG34_22025.
- L-Xylulose <=> L-Lyxose (R01906, EC 5.3.1.-). Catalysed by L-rhamnose isomerase / sugar isomerase: rhaI (KCG34_12445).
- D-Xylose => D-Xylonolactone. D-Xylose + NAD+ <=> D-Xylonolactone + NADH + H+ (R01429, EC 1.1.1.175). Catalysed by D-xylose 1-dehydrogenase: KCG34_25075.
- D-Xylonolactone <=> D-Xylonate. D-Xylonolactone + H2O <=> D-Xylonate (R02427, EC 3.1.1.110). Catalysed by xylono-1,5-lactonase: KCG34_25080.
- D-Xylonate <=> 2-Dehydro-3-deoxy-D-xylonate. D-Xylonate <=> 2-Dehydro-3-deoxy-D-xylonate + H2O (R02429, EC 4.2.1.82). Catalysed by xylonate dehydratase: KCG34_10910, KCG34_25085.
- 2,5-Dioxopentanoate => 2-Oxoglutarate. 2,5-Dioxopentanoate + NAD+ + H2O <=> 2-Oxoglutarate + NADH + H+ (R11768, EC 1.2.1.-). Catalysed by alpha-ketoglutaric semialdehyde dehydrogenase: KCG34_25070.
- D-Ribulose 5-phosphate <=> D-Xylulose 5-phosphate (R01529, EC 5.1.3.1). Catalysed by ribulose-phosphate 3-epimerase: KCG34_15660.
- D-Ribulose 1-phosphate <=> Glycerone phosphate + Glycolaldehyde (R12696, EC 4.1.2.17). Catalysed by L-fuculose-phosphate aldolase: KCG34_01630, KCG34_10475.

## Modules complete in this genome
- Glucuronate degradation, glucuronate => pyruvate + glyceraldehyde-3P (M00061)
